Gut microbiome atlas model msp_1745: Glycine, serine and threonine metabolism
Organism: Candidatus Melainabacteria bacterium js4906-23-3 S14 33 15 (metagenomic species pangenome msp_1745)
11 reactions.
The model file names no subsystems; reactions are grouped by the subsystem or pathway that their identifiers have in BiGG, VMH, KEGG or MetaCyc, so a group may be only a fragment of its pathway.

- ATP + L-Aspartate + H+ <=> ADP + 4-Phospho-L-aspartate in the cytosol. ATP:L-aspartate 4-phosphotransferase (EC 2.7.2.4), no gene assigned.
- NADP + Phosphate + L-Aspartate4-semialdehyde <=> NADPH + 4-Phospho-L-aspartate in the cytosol. L-Aspartate-4-semialdehyde:NADP+ oxidoreductase (phosphorylating) (EC 1.2.1.11), no gene assigned.
- H2O + Cystathionine <=> NH3 + L-Cysteine + 2-Oxobutyrate in the cytosol. L-Cystathionine Lysteine-lyase (deaminating) (EC 4.4.1.1), no gene assigned.
- NADPH + H+ + L-Aspartate4-semialdehyde => NADP + L-Homoserine in the cytosol. L-Homoserine:NADP+ oxidoreductase (EC 1.1.1.3), no gene assigned.
- ATP + L-Homoserine => ADP + O-Phospho-L-homoserine in the cytosol. ATP:L-homoserine O-phosphotransferase (EC 2.7.1.39), no gene assigned.
- H2O + O-Phospho-L-homoserine => Phosphate + H+ + L-Threonine in the cytosol. O-Phospho-L-homoserine phospho-lyase (adding water) (EC 4.2.3.1, 4.2.99.2), no gene assigned.
- L-Serine => NH3 + Pyruvate in the cytosol. L-serine ammonia-lyase (EC 4.2.1.13, 4.3.1.15, 4.3.1.17, 4.3.1.19), no gene assigned.
- H2O + Glycine + 5-10-Methylenetetrahydrofolate <=> L-Serine + Tetrahydrofolate in the cytosol. 5,10-Methylenetetrahydrofolate:glycine hydroxymethyltransferase (EC 2.1.2.1), no gene assigned.
- Tetrahydrofolate + S-Aminomethyldihydrolipoylprotein <=> NH3 + 5-10-Methylenetetrahydrofolate + Dihydrolipolprotein in the cytosol. S-aminomethyldihydrolipoylprotein:(6S)-tetrahydrofolate (EC 2.1.2.10), no gene assigned.
- NAD + Dihydrolipolprotein <=> NADH + H+ + Lipoylprotein in the cytosol. dihydrolipoylprotein:NAD+ oxidoreductase (EC 1.8.1.4), no gene assigned.
- Glycine + H+ + Lipoylprotein => CO2 + S-Aminomethyldihydrolipoylprotein in the cytosol. glycine:lipoylprotein oxidoreductase (decarboxylating and (EC 1.4.4.2), no gene assigned.